MapMan bin: RNA processing > organelle machinery > RNA modification > C-to-U RNA editing > PPR-type RNA editing factor activities > RNA editing factor (PGN)
Species: Elaeis guineensis
Database: MapMan bin assignment (PLAZA 5.0)
Identifier: 16.11.3.3.4.64
Parent bin: RNA processing > organelle machinery > RNA modification > C-to-U RNA editing > PPR-type RNA editing factor activities

Genes assigned to this bin (1):
- p5.00_sc00007_p0227
